DUMP biosynthesis in Sagittula stellata E-37

Class: Pyrimidine metabolism. Proteins placed by automatic annotation (unreviewed entries).

Sub-pathway: dUMP from dCTP (dUTP route)
Step 2 of 2: dUTP diphosphatase (EC 3.6.1.23). Genes: dut (SSE37_19077, A3JXA3)
  dUTP + H2O = dUMP + diphosphate + H(+) [RHEA:10248]
